# Phenazine biosynthesis - Agromyces larvae
KEGG pathway alav00405
Organism: Agromyces larvae (Prokaryotes > Bacteria > Actinomycetota > Agromyces)
The steps and any description are KEGG's general ones. This genome's genes are matched to them by orthology.
Class: Metabolism > Biosynthesis of other secondary metabolites

Reactions
Chorismate => 2-Amino-2-deoxyisochorismate. 2-Amino-2-deoxyisochorismate + L-Glutamate <=> Chorismate + L-Glutamine (R08956, EC 2.6.1.86). Catalysed by 2-amino-4-deoxychorismate synthase: MTO99_07870.
5-Methylphenazine-1-carboxylate => Pyocyanine. 5-Methylphenazine-1-carboxylate + NADH + Oxygen <=> Pyocyanine + NAD+ + CO2 + H2O (R11346, EC 1.14.13.218). Catalysed by 5-methylphenazine-1-carboxylate 1-monooxygenase: MTO99_14110.
Chorismate => Anthranilate. Chorismate + L-Glutamine <=> Anthranilate + Pyruvate + L-Glutamate (R00986, EC 4.1.3.27). Catalysed by anthranilate synthase component I: MTO99_05335.
Phenazine-1-carboxylate => 1-Hydroxyphenazine. Phenazine-1-carboxylate + NADH + Oxygen + H+ <=> 1-Hydroxyphenazine + NAD+ + CO2 + H2O (R11578, EC 1.14.13.218). Catalysed by 5-methylphenazine-1-carboxylate 1-monooxygenase: MTO99_14110.
